Organism: Oryza sativa Kitaake
Source: MapMan bin assignment (PLAZA 5.0)

Genes assigned to this bin (1):
- OsKitaake07g137200

MapMan bin: Multi-process regulation > UPR (Unfolded Protein Response) signalling > IRE1-bZIP60 pathway > bifunctional protein kinase and ribonuclease (IRE1)
Identifier: 27.11.1.1
Parent bin: Multi-process regulation > UPR (Unfolded Protein Response) signalling > IRE1-bZIP60 pathway
